Kalax.0159s0015 targets (part 4 of 5)
Kalanchoe marnieriana, PlantRegMap

Method: promoter scan with the factor's binding motif, no further support

Genes with the motif in their promoter, continued:
Kalax.0338s0011, Kalax.0338s0025, Kalax.0338s0028, Kalax.0339s0001, Kalax.0339s0003, Kalax.0340s0021, Kalax.0340s0022, Kalax.0340s0023, Kalax.0340s0024, Kalax.0340s0029, Kalax.0341s0002, Kalax.0341s0003, Kalax.0341s0004, Kalax.0341s0016, Kalax.0341s0031, Kalax.0341s0033, Kalax.0341s0040, Kalax.0341s0046, Kalax.0341s0052, Kalax.0341s0053, Kalax.0341s0057, Kalax.0342s0006, Kalax.0342s0008, Kalax.0342s0010, Kalax.0342s0029,
Kalax.0342s0035, Kalax.0343s0011, Kalax.0343s0012, Kalax.0343s0015, Kalax.0343s0023, Kalax.0344s0006, Kalax.0344s0008, Kalax.0344s0009, Kalax.0344s0013, Kalax.0344s0019, Kalax.0345s0004, Kalax.0345s0006, Kalax.0345s0008, Kalax.0345s0009, Kalax.0345s0020, Kalax.0345s0021, Kalax.0345s0022, Kalax.0345s0023, Kalax.0345s0024, Kalax.0345s0028, Kalax.0345s0030, Kalax.0345s0031, Kalax.0345s0037, Kalax.0345s0038, Kalax.0345s0045,
Kalax.0345s0046, Kalax.0345s0049, Kalax.0346s0006, Kalax.0346s0009, Kalax.0346s0025, Kalax.0346s0031, Kalax.0346s0036, Kalax.0346s0037, Kalax.0346s0042, Kalax.0347s0003, Kalax.0347s0004, Kalax.0347s0008, Kalax.0347s0026, Kalax.0347s0032, Kalax.0347s0041, Kalax.0347s0047, Kalax.0348s0024, Kalax.0348s0025, Kalax.0348s0029, Kalax.0348s0035, Kalax.0348s0036, Kalax.0348s0038, Kalax.0348s0039, Kalax.0349s0005, Kalax.0349s0007,
Kalax.0349s0010, Kalax.0349s0012, Kalax.0349s0014, Kalax.0350s0003, Kalax.0350s0013, Kalax.0350s0022, Kalax.0350s0023, Kalax.0351s0008, Kalax.0351s0012, Kalax.0351s0018, Kalax.0351s0022, Kalax.0351s0030, Kalax.0351s0037, Kalax.0351s0041, Kalax.0351s0043, Kalax.0351s0052, Kalax.0351s0058, Kalax.0352s0009, Kalax.0352s0013, Kalax.0352s0015, Kalax.0352s0024, Kalax.0352s0025, Kalax.0352s0034, Kalax.0352s0046, Kalax.0352s0051,
Kalax.0352s0054, Kalax.0352s0057, Kalax.0352s0058, Kalax.0353s0006, Kalax.0353s0012, Kalax.0353s0018, Kalax.0354s0003, Kalax.0354s0009, Kalax.0354s0010, Kalax.0354s0011, Kalax.0354s0012, Kalax.0354s0014, Kalax.0354s0017, Kalax.0354s0027, Kalax.0354s0031, Kalax.0354s0042, Kalax.0355s0010, Kalax.0355s0015, Kalax.0355s0016, Kalax.0355s0027, Kalax.0355s0028, Kalax.0355s0030, Kalax.0356s0006, Kalax.0356s0008, Kalax.0356s0012,
Kalax.0356s0013, Kalax.0356s0022, Kalax.0356s0030, Kalax.0357s0002, Kalax.0357s0006, Kalax.0357s0007, Kalax.0357s0012, Kalax.0357s0019, Kalax.0357s0020, Kalax.0357s0023, Kalax.0357s0024, Kalax.0358s0025, Kalax.0358s0029, Kalax.0359s0026, Kalax.0360s0005, Kalax.0360s0009, Kalax.0360s0015, Kalax.0360s0017, Kalax.0360s0020, Kalax.0360s0025, Kalax.0360s0028, Kalax.0360s0037, Kalax.0360s0053, Kalax.0360s0057, Kalax.0361s0007,
Kalax.0361s0013, Kalax.0361s0019, Kalax.0361s0032, Kalax.0361s0038, Kalax.0361s0039, Kalax.0362s0002, Kalax.0362s0016, Kalax.0362s0025, Kalax.0362s0037, Kalax.0362s0039, Kalax.0362s0040, Kalax.0362s0041, Kalax.0363s0005, Kalax.0363s0012, Kalax.0363s0013, Kalax.0363s0040, Kalax.0363s0046, Kalax.0364s0002, Kalax.0364s0004, Kalax.0364s0005, Kalax.0364s0008, Kalax.0364s0011, Kalax.0364s0013, Kalax.0364s0022, Kalax.0364s0023,
Kalax.0364s0024, Kalax.0364s0025, Kalax.0364s0027, Kalax.0364s0031, Kalax.0364s0033, Kalax.0364s0038, Kalax.0365s0001, Kalax.0365s0002, Kalax.0365s0008, Kalax.0365s0011, Kalax.0365s0015, Kalax.0365s0017, Kalax.0365s0023, Kalax.0365s0030, Kalax.0365s0033, Kalax.0366s0002, Kalax.0366s0022, Kalax.0366s0032, Kalax.0366s0034, Kalax.0367s0013, Kalax.0367s0014, Kalax.0368s0007, Kalax.0368s0010, Kalax.0368s0011, Kalax.0368s0018,
Kalax.0368s0019, Kalax.0368s0028, Kalax.0368s0039, Kalax.0369s0004, Kalax.0369s0005, Kalax.0369s0020, Kalax.0369s0036, Kalax.0370s0003, Kalax.0370s0004, Kalax.0370s0005, Kalax.0370s0024, Kalax.0370s0025, Kalax.0371s0015, Kalax.0371s0020, Kalax.0371s0024, Kalax.0371s0025, Kalax.0371s0041, Kalax.0371s0055, Kalax.0372s0005, Kalax.0372s0008, Kalax.0372s0011, Kalax.0372s0014, Kalax.0372s0019, Kalax.0372s0023, Kalax.0372s0024,
Kalax.0372s0031, Kalax.0373s0013, Kalax.0373s0032, Kalax.0373s0033, Kalax.0373s0036, Kalax.0374s0011, Kalax.0374s0025, Kalax.0375s0014, Kalax.0375s0021, Kalax.0375s0023, Kalax.0375s0026, Kalax.0375s0028, Kalax.0375s0031, Kalax.0375s0032, Kalax.0375s0034, Kalax.0375s0038, Kalax.0375s0050, Kalax.0375s0052, Kalax.0375s0053, Kalax.0375s0055, Kalax.0375s0056, Kalax.0376s0017, Kalax.0376s0027, Kalax.0376s0033, Kalax.0377s0005,
Kalax.0377s0007, Kalax.0377s0012, Kalax.0377s0014, Kalax.0377s0016, Kalax.0377s0017, Kalax.0377s0022, Kalax.0377s0028, Kalax.0377s0031, Kalax.0377s0037, Kalax.0377s0039, Kalax.0377s0056, Kalax.0378s0020, Kalax.0378s0022, Kalax.0379s0002, Kalax.0379s0017, Kalax.0379s0018, Kalax.0379s0019, Kalax.0379s0033, Kalax.0380s0010, Kalax.0380s0025, Kalax.0380s0026, Kalax.0381s0001, Kalax.0381s0004, Kalax.0381s0017, Kalax.0381s0019,
Kalax.0381s0024, Kalax.0381s0025, Kalax.0381s0028, Kalax.0382s0006, Kalax.0382s0014, Kalax.0382s0037, Kalax.0383s0004, Kalax.0383s0024, Kalax.0383s0038, Kalax.0384s0004, Kalax.0384s0006, Kalax.0384s0012, Kalax.0384s0014, Kalax.0384s0017, Kalax.0384s0018, Kalax.0384s0020, Kalax.0384s0025, Kalax.0384s0032, Kalax.0384s0035, Kalax.0385s0006, Kalax.0385s0007, Kalax.0385s0013, Kalax.0385s0015, Kalax.0385s0016, Kalax.0385s0017,
Kalax.0385s0020, Kalax.0385s0024, Kalax.0385s0033, Kalax.0385s0034, Kalax.0385s0040, Kalax.0385s0047, Kalax.0386s0002, Kalax.0386s0012, Kalax.0386s0018, Kalax.0386s0034, Kalax.0387s0001, Kalax.0387s0002, Kalax.0387s0006, Kalax.0387s0013, Kalax.0387s0017, Kalax.0387s0037, Kalax.0387s0047, Kalax.0387s0049, Kalax.0387s0053, Kalax.0387s0055, Kalax.0387s0056, Kalax.0388s0001, Kalax.0388s0004, Kalax.0388s0008, Kalax.0388s0016,
Kalax.0388s0017, Kalax.0388s0027, Kalax.0388s0028, Kalax.0389s0012, Kalax.0389s0023, Kalax.0390s0002, Kalax.0390s0003, Kalax.0390s0004, Kalax.0390s0013, Kalax.0390s0014, Kalax.0390s0019, Kalax.0390s0023, Kalax.0390s0025, Kalax.0391s0015, Kalax.0391s0021, Kalax.0391s0022, Kalax.0391s0034, Kalax.0392s0003, Kalax.0392s0014, Kalax.0392s0019, Kalax.0393s0009, Kalax.0393s0012, Kalax.0393s0014, Kalax.0393s0020, Kalax.0393s0026,
Kalax.0393s0030, Kalax.0393s0032, Kalax.0393s0036, Kalax.0394s0039, Kalax.0394s0040, Kalax.0394s0046, Kalax.0395s0013, Kalax.0395s0018, Kalax.0395s0019, Kalax.0395s0021, Kalax.0395s0030, Kalax.0395s0034, Kalax.0395s0037, Kalax.0396s0007, Kalax.0396s0012, Kalax.0396s0016, Kalax.0396s0024, Kalax.0396s0025, Kalax.0396s0037, Kalax.0396s0043, Kalax.0396s0045, Kalax.0396s0046, Kalax.0397s0002, Kalax.0397s0006, Kalax.0397s0023,
Kalax.0397s0028, Kalax.0398s0003, Kalax.0398s0007, Kalax.0398s0009, Kalax.0398s0011, Kalax.0398s0016, Kalax.0398s0025, Kalax.0398s0027, Kalax.0398s0031, Kalax.0398s0033, Kalax.0398s0034, Kalax.0399s0014, Kalax.0399s0018, Kalax.0399s0021, Kalax.0399s0022, Kalax.0399s0025, Kalax.0399s0032, Kalax.0399s0034, Kalax.0399s0046, Kalax.0400s0009, Kalax.0400s0023, Kalax.0400s0025, Kalax.0400s0029, Kalax.0401s0002, Kalax.0401s0008,
Kalax.0401s0009, Kalax.0401s0010, Kalax.0401s0027, Kalax.0402s0008, Kalax.0402s0011, Kalax.0402s0016, Kalax.0402s0018, Kalax.0402s0021, Kalax.0402s0023, Kalax.0402s0024, Kalax.0402s0037, Kalax.0402s0038, Kalax.0402s0045, Kalax.0403s0008, Kalax.0403s0009, Kalax.0403s0010, Kalax.0403s0029, Kalax.0403s0038, Kalax.0404s0010, Kalax.0404s0015, Kalax.0404s0020, Kalax.0405s0011, Kalax.0405s0022, Kalax.0406s0007, Kalax.0406s0018,
Kalax.0406s0030, Kalax.0407s0002, Kalax.0407s0010, Kalax.0407s0015, Kalax.0407s0017, Kalax.0407s0022, Kalax.0407s0025, Kalax.0407s0030, Kalax.0407s0033, Kalax.0407s0036, Kalax.0407s0042, Kalax.0408s0004, Kalax.0408s0017, Kalax.0408s0021, Kalax.0408s0023, Kalax.0408s0026, Kalax.0408s0045, Kalax.0409s0005, Kalax.0409s0010, Kalax.0409s0017, Kalax.0409s0036, Kalax.0409s0037, Kalax.0409s0038, Kalax.0410s0004, Kalax.0410s0018,
Kalax.0410s0022, Kalax.0410s0023, Kalax.0410s0024, Kalax.0410s0025, Kalax.0410s0029, Kalax.0410s0034, Kalax.0410s0039, Kalax.0410s0040, Kalax.0411s0004, Kalax.0411s0013, Kalax.0411s0022, Kalax.0411s0024, Kalax.0411s0026, Kalax.0411s0027, Kalax.0411s0029, Kalax.0411s0035, Kalax.0412s0003, Kalax.0412s0005, Kalax.0412s0007, Kalax.0412s0011, Kalax.0412s0017, Kalax.0413s0008, Kalax.0413s0014, Kalax.0413s0017, Kalax.0413s0022,
Kalax.0413s0024, Kalax.0413s0025, Kalax.0413s0034, Kalax.0414s0012, Kalax.0414s0019, Kalax.0414s0023, Kalax.0414s0026, Kalax.0414s0027, Kalax.0414s0033, Kalax.0414s0036, Kalax.0415s0002, Kalax.0415s0009, Kalax.0415s0011, Kalax.0415s0013, Kalax.0415s0014, Kalax.0415s0016, Kalax.0415s0032, Kalax.0416s0026, Kalax.0417s0003, Kalax.0417s0011, Kalax.0417s0025, Kalax.0417s0037, Kalax.0418s0001, Kalax.0418s0002, Kalax.0418s0008,
Kalax.0418s0033, Kalax.0418s0034, Kalax.0418s0035, Kalax.0418s0036, Kalax.0418s0042, Kalax.0418s0043, Kalax.0419s0002, Kalax.0419s0006, Kalax.0419s0008, Kalax.0419s0010, Kalax.0419s0011, Kalax.0419s0014, Kalax.0419s0015, Kalax.0420s0012, Kalax.0420s0016, Kalax.0420s0018, Kalax.0420s0026, Kalax.0420s0030, Kalax.0420s0033, Kalax.0420s0040, Kalax.0420s0053, Kalax.0421s0010, Kalax.0421s0023, Kalax.0421s0024, Kalax.0421s0026,
Kalax.0421s0028, Kalax.0421s0032, Kalax.0421s0039, Kalax.0421s0042, Kalax.0421s0043, Kalax.0421s0046, Kalax.0421s0048, Kalax.0421s0050, Kalax.0421s0054, Kalax.0422s0021, Kalax.0422s0025, Kalax.0422s0030, Kalax.0422s0031, Kalax.0423s0001, Kalax.0423s0004, Kalax.0423s0006, Kalax.0423s0010, Kalax.0423s0013, Kalax.0423s0018, Kalax.0423s0021, Kalax.0423s0027, Kalax.0423s0030, Kalax.0424s0006, Kalax.0424s0007, Kalax.0425s0006,
Kalax.0425s0013, Kalax.0425s0035, Kalax.0425s0036, Kalax.0426s0002, Kalax.0426s0006, Kalax.0426s0017, Kalax.0426s0022, Kalax.0427s0009, Kalax.0427s0019, Kalax.0427s0026, Kalax.0427s0027, Kalax.0428s0004, Kalax.0428s0007, Kalax.0428s0018, Kalax.0428s0023, Kalax.0428s0027, Kalax.0429s0002, Kalax.0429s0014, Kalax.0429s0019, Kalax.0429s0021, Kalax.0429s0025, Kalax.0429s0026, Kalax.0429s0031, Kalax.0430s0003, Kalax.0430s0014,
Kalax.0430s0029, Kalax.0430s0030, Kalax.0431s0017, Kalax.0432s0003, Kalax.0432s0004, Kalax.0432s0010, Kalax.0432s0020, Kalax.0432s0030, Kalax.0433s0001, Kalax.0433s0002, Kalax.0433s0014, Kalax.0433s0016, Kalax.0433s0021, Kalax.0433s0023, Kalax.0434s0010, Kalax.0434s0020, Kalax.0434s0028, Kalax.0434s0037, Kalax.0435s0004, Kalax.0435s0008, Kalax.0435s0023, Kalax.0436s0009, Kalax.0436s0010, Kalax.0436s0013, Kalax.0436s0014,
Kalax.0437s0006, Kalax.0437s0028, Kalax.0437s0031, Kalax.0437s0041, Kalax.0437s0042, Kalax.0437s0046, Kalax.0437s0050, Kalax.0437s0052, Kalax.0438s0036, Kalax.0439s0006, Kalax.0439s0008, Kalax.0439s0009, Kalax.0439s0012, Kalax.0439s0016, Kalax.0439s0024, Kalax.0439s0025, Kalax.0439s0039, Kalax.0439s0042, Kalax.0440s0002, Kalax.0440s0013, Kalax.0440s0019, Kalax.0440s0020, Kalax.0440s0021, Kalax.0440s0025, Kalax.0440s0030,
Kalax.0441s0001, Kalax.0441s0007, Kalax.0441s0008, Kalax.0441s0010, Kalax.0441s0014, Kalax.0441s0015, Kalax.0441s0022, Kalax.0441s0023, Kalax.0441s0025, Kalax.0441s0029, Kalax.0441s0031, Kalax.0441s0035, Kalax.0441s0036, Kalax.0441s0037, Kalax.0441s0041, Kalax.0441s0042, Kalax.0441s0053, Kalax.0442s0001, Kalax.0442s0003, Kalax.0442s0007, Kalax.0442s0018, Kalax.0442s0033, Kalax.0442s0043, Kalax.0442s0048, Kalax.0442s0052,
Kalax.0443s0004, Kalax.0443s0008, Kalax.0443s0016, Kalax.0443s0017, Kalax.0444s0003, Kalax.0444s0011, Kalax.0444s0012, Kalax.0444s0014, Kalax.0444s0028, Kalax.0444s0029, Kalax.0444s0031, Kalax.0444s0032, Kalax.0444s0033, Kalax.0445s0002, Kalax.0445s0007, Kalax.0445s0010, Kalax.0445s0011, Kalax.0445s0012, Kalax.0445s0016, Kalax.0445s0034, Kalax.0445s0036, Kalax.0445s0039, Kalax.0445s0040, Kalax.0445s0041, Kalax.0445s0044,
Kalax.0445s0048, Kalax.0445s0050, Kalax.0446s0014, Kalax.0446s0028, Kalax.0446s0030, Kalax.0446s0031, Kalax.0446s0035, Kalax.0447s0021, Kalax.0447s0022, Kalax.0447s0029, Kalax.0448s0006, Kalax.0448s0024, Kalax.0448s0037, Kalax.0448s0038, Kalax.0449s0007, Kalax.0449s0013, Kalax.0449s0017, Kalax.0449s0024, Kalax.0449s0034, Kalax.0450s0002, Kalax.0450s0008, Kalax.0450s0012, Kalax.0450s0020, Kalax.0450s0039, Kalax.0450s0040,
Kalax.0450s0042, Kalax.0450s0043, Kalax.0451s0003, Kalax.0451s0007, Kalax.0451s0021, Kalax.0451s0024, Kalax.0451s0028, Kalax.0451s0029, Kalax.0451s0042, Kalax.0451s0045, Kalax.0451s0047, Kalax.0451s0050, Kalax.0451s0052, Kalax.0451s0059, Kalax.0451s0063, Kalax.0452s0003, Kalax.0452s0010, Kalax.0452s0011, Kalax.0452s0016, Kalax.0452s0020, Kalax.0452s0035, Kalax.0453s0005, Kalax.0453s0006, Kalax.0453s0013, Kalax.0453s0023,
Kalax.0453s0030, Kalax.0453s0032, Kalax.0453s0034, Kalax.0454s0007, Kalax.0454s0008, Kalax.0454s0020, Kalax.0455s0001, Kalax.0455s0015, Kalax.0455s0016, Kalax.0456s0005, Kalax.0456s0009, Kalax.0456s0013, Kalax.0456s0024, Kalax.0457s0002, Kalax.0457s0009, Kalax.0457s0010, Kalax.0457s0030, Kalax.0457s0031, Kalax.0457s0032, Kalax.0457s0034, Kalax.0457s0044, Kalax.0457s0045, Kalax.0458s0009, Kalax.0458s0016, Kalax.0458s0019,
Kalax.0458s0023, Kalax.0458s0026, Kalax.0458s0037, Kalax.0459s0008, Kalax.0460s0015, Kalax.0460s0018, Kalax.0460s0021, Kalax.0460s0026, Kalax.0461s0001, Kalax.0461s0003, Kalax.0461s0006, Kalax.0461s0008, Kalax.0461s0009, Kalax.0461s0021, Kalax.0461s0033, Kalax.0462s0012, Kalax.0462s0028, Kalax.0462s0029, Kalax.0462s0030, Kalax.0462s0034, Kalax.0463s0001, Kalax.0463s0010, Kalax.0463s0011, Kalax.0464s0003, Kalax.0464s0004,
Kalax.0464s0005, Kalax.0464s0020, Kalax.0464s0032, Kalax.0464s0038, Kalax.0464s0042, Kalax.0465s0011, Kalax.0465s0018, Kalax.0465s0019, Kalax.0465s0020, Kalax.0466s0003, Kalax.0466s0020, Kalax.0467s0009, Kalax.0467s0012, Kalax.0467s0013, Kalax.0467s0019, Kalax.0467s0024, Kalax.0468s0005, Kalax.0468s0012, Kalax.0468s0026, Kalax.0468s0030, Kalax.0469s0003, Kalax.0469s0007, Kalax.0469s0010, Kalax.0469s0015, Kalax.0469s0022,
Kalax.0469s0029, Kalax.0470s0011, Kalax.0470s0012, Kalax.0470s0013, Kalax.0470s0023, Kalax.0470s0029, Kalax.0470s0031, Kalax.0471s0005, Kalax.0471s0014, Kalax.0471s0015, Kalax.0471s0023, Kalax.0471s0025, Kalax.0472s0022, Kalax.0473s0003, Kalax.0473s0010, Kalax.0473s0011, Kalax.0473s0015, Kalax.0473s0019, Kalax.0473s0025, Kalax.0473s0030, Kalax.0473s0034, Kalax.0473s0037, Kalax.0474s0007, Kalax.0474s0011, Kalax.0474s0025,
Kalax.0474s0029, Kalax.0475s0004, Kalax.0475s0013, Kalax.0475s0016, Kalax.0476s0001, Kalax.0476s0002, Kalax.0476s0004, Kalax.0476s0010, Kalax.0476s0016, Kalax.0476s0017, Kalax.0476s0027, Kalax.0476s0028, Kalax.0476s0034, Kalax.0476s0036, Kalax.0476s0046, Kalax.0476s0051, Kalax.0477s0003, Kalax.0477s0005, Kalax.0477s0006, Kalax.0477s0015, Kalax.0478s0006, Kalax.0478s0009, Kalax.0478s0014, Kalax.0478s0027, Kalax.0478s0032,
Kalax.0479s0003, Kalax.0479s0010, Kalax.0479s0011, Kalax.0479s0015, Kalax.0479s0027, Kalax.0479s0028, Kalax.0480s0016, Kalax.0480s0017, Kalax.0480s0018, Kalax.0481s0002, Kalax.0481s0004, Kalax.0481s0005, Kalax.0481s0010, Kalax.0481s0011, Kalax.0481s0017, Kalax.0481s0018, Kalax.0481s0019, Kalax.0481s0022, Kalax.0481s0024, Kalax.0481s0030, Kalax.0481s0033, Kalax.0482s0013, Kalax.0482s0024, Kalax.0483s0014, Kalax.0483s0017,
Kalax.0483s0022, Kalax.0483s0023, Kalax.0483s0028, Kalax.0483s0029, Kalax.0485s0006, Kalax.0485s0012, Kalax.0485s0016, Kalax.0485s0023, Kalax.0485s0027, Kalax.0485s0038, Kalax.0485s0040, Kalax.0486s0015, Kalax.0486s0020, Kalax.0487s0001, Kalax.0487s0020, Kalax.0487s0030, Kalax.0487s0034, Kalax.0487s0037, Kalax.0488s0007, Kalax.0489s0002, Kalax.0489s0003, Kalax.0490s0010, Kalax.0490s0020, Kalax.0490s0026, Kalax.0490s0029,
Kalax.0490s0032, Kalax.0491s0003, Kalax.0491s0027, Kalax.0491s0028, Kalax.0492s0006, Kalax.0492s0013, Kalax.0492s0015, Kalax.0492s0016, Kalax.0492s0017, Kalax.0492s0019, Kalax.0492s0025, Kalax.0492s0027, Kalax.0492s0031, Kalax.0492s0040, Kalax.0492s0043, Kalax.0492s0044, Kalax.0493s0008, Kalax.0493s0022, Kalax.0493s0031, Kalax.0493s0041, Kalax.0493s0042, Kalax.0493s0054, Kalax.0493s0057, Kalax.0493s0058, Kalax.0494s0004,
Kalax.0494s0005, Kalax.0494s0009, Kalax.0494s0011, Kalax.0494s0012, Kalax.0495s0003, Kalax.0495s0004, Kalax.0495s0007, Kalax.0495s0008, Kalax.0496s0026, Kalax.0496s0034, Kalax.0496s0039, Kalax.0497s0003, Kalax.0497s0006, Kalax.0497s0007, Kalax.0497s0019, Kalax.0497s0021, Kalax.0497s0026, Kalax.0497s0027, Kalax.0497s0033, Kalax.0498s0009, Kalax.0499s0005, Kalax.0499s0011, Kalax.0499s0024, Kalax.0499s0026, Kalax.0500s0002,
Kalax.0500s0005, Kalax.0500s0006, Kalax.0501s0009, Kalax.0501s0010, Kalax.0501s0012, Kalax.0501s0013, Kalax.0501s0019, Kalax.0501s0020, Kalax.0501s0021, Kalax.0502s0003, Kalax.0502s0005, Kalax.0502s0006, Kalax.0502s0007, Kalax.0502s0018, Kalax.0502s0023, Kalax.0502s0025, Kalax.0502s0030, Kalax.0503s0010, Kalax.0503s0019, Kalax.0503s0020, Kalax.0503s0034, Kalax.0504s0002, Kalax.0504s0011, Kalax.0505s0003, Kalax.0505s0005,
Kalax.0505s0007, Kalax.0505s0013, Kalax.0505s0014, Kalax.0505s0015, Kalax.0506s0007, Kalax.0506s0008, Kalax.0506s0010, Kalax.0506s0016, Kalax.0507s0007, Kalax.0507s0008, Kalax.0507s0015, Kalax.0507s0017, Kalax.0507s0020, Kalax.0507s0022, Kalax.0508s0006, Kalax.0508s0013, Kalax.0508s0018, Kalax.0508s0022, Kalax.0509s0002, Kalax.0509s0005, Kalax.0509s0007, Kalax.0509s0009, Kalax.0509s0013, Kalax.0509s0016, Kalax.0509s0022,
Kalax.0510s0002, Kalax.0510s0005, Kalax.0510s0007, Kalax.0510s0008, Kalax.0510s0010, Kalax.0510s0011, Kalax.0510s0015, Kalax.0510s0018, Kalax.0510s0019, Kalax.0510s0020, Kalax.0510s0023, Kalax.0510s0028, Kalax.0511s0008, Kalax.0511s0016, Kalax.0511s0018, Kalax.0512s0006, Kalax.0512s0008, Kalax.0512s0012, Kalax.0512s0025, Kalax.0512s0033, Kalax.0513s0001, Kalax.0513s0014, Kalax.0513s0015, Kalax.0514s0015, Kalax.0515s0022,
Kalax.0515s0028, Kalax.0516s0005, Kalax.0516s0021, Kalax.0516s0022, Kalax.0516s0027, Kalax.0516s0032, Kalax.0517s0008, Kalax.0517s0015, Kalax.0517s0016, Kalax.0517s0017, Kalax.0518s0001, Kalax.0518s0003, Kalax.0518s0010, Kalax.0518s0011, Kalax.0518s0012, Kalax.0518s0014, Kalax.0518s0024, Kalax.0519s0001, Kalax.0519s0014, Kalax.0520s0005, Kalax.0520s0008, Kalax.0520s0022, Kalax.0521s0002, Kalax.0521s0003, Kalax.0521s0020,
Kalax.0522s0003, Kalax.0522s0004, Kalax.0522s0007, Kalax.0522s0011, Kalax.0522s0012, Kalax.0522s0021, Kalax.0522s0034, Kalax.0522s0039, Kalax.0522s0041, Kalax.0522s0042, Kalax.0523s0010, Kalax.0524s0016, Kalax.0525s0003, Kalax.0525s0006, Kalax.0526s0021, Kalax.0527s0005, Kalax.0527s0009, Kalax.0527s0018, Kalax.0527s0019, Kalax.0527s0020, Kalax.0527s0021, Kalax.0527s0022, Kalax.0527s0028, Kalax.0527s0029, Kalax.0527s0031,
Kalax.0528s0002, Kalax.0528s0012, Kalax.0528s0013, Kalax.0529s0006, Kalax.0529s0007, Kalax.0529s0009, Kalax.0529s0011, Kalax.0529s0012, Kalax.0529s0017, Kalax.0529s0021, Kalax.0529s0029, Kalax.0530s0007, Kalax.0530s0014, Kalax.0530s0015, Kalax.0530s0016, Kalax.0530s0020, Kalax.0530s0025, Kalax.0530s0029, Kalax.0530s0030, Kalax.0531s0003, Kalax.0531s0007, Kalax.0531s0008, Kalax.0531s0011, Kalax.0531s0012, Kalax.0531s0023,
Kalax.0532s0007, Kalax.0532s0020, Kalax.0532s0021, Kalax.0532s0024, Kalax.0532s0027, Kalax.0532s0028, Kalax.0533s0012, Kalax.0533s0013, Kalax.0534s0011, Kalax.0534s0012, Kalax.0535s0008, Kalax.0535s0013, Kalax.0535s0021, Kalax.0535s0028, Kalax.0536s0013, Kalax.0536s0033, Kalax.0537s0004, Kalax.0537s0017, Kalax.0537s0021, Kalax.0538s0010, Kalax.0539s0006, Kalax.0539s0012, Kalax.0539s0024, Kalax.0539s0030, Kalax.0540s0002,
Kalax.0540s0003, Kalax.0540s0005, Kalax.0540s0008, Kalax.0540s0010, Kalax.0540s0011, Kalax.0540s0013, Kalax.0540s0017, Kalax.0540s0023, Kalax.0541s0011, Kalax.0541s0015, Kalax.0541s0023, Kalax.0541s0026, Kalax.0541s0028, Kalax.0541s0039, Kalax.0541s0041, Kalax.0542s0006, Kalax.0542s0008, Kalax.0542s0013, Kalax.0542s0014, Kalax.0542s0016, Kalax.0542s0017, Kalax.0542s0018, Kalax.0542s0019, Kalax.0543s0010, Kalax.0543s0012,
Kalax.0543s0015, Kalax.0543s0017, Kalax.0543s0022, Kalax.0543s0038, Kalax.0544s0002, Kalax.0544s0004, Kalax.0544s0005, Kalax.0544s0006, Kalax.0544s0008, Kalax.0544s0024, Kalax.0544s0029, Kalax.0544s0030, Kalax.0544s0033, Kalax.0544s0034, Kalax.0544s0037, Kalax.0544s0040, Kalax.0544s0044, Kalax.0545s0001, Kalax.0545s0002, Kalax.0545s0006, Kalax.0545s0016, Kalax.0545s0018, Kalax.0545s0020, Kalax.0545s0023, Kalax.0545s0030,
Kalax.0545s0032, Kalax.0545s0033, Kalax.0545s0034, Kalax.0546s0012, Kalax.0546s0017, Kalax.0547s0010, Kalax.0547s0015, Kalax.0548s0011, Kalax.0548s0017, Kalax.0549s0003, Kalax.0549s0005, Kalax.0549s0025, Kalax.0549s0038, Kalax.0550s0002, Kalax.0550s0008, Kalax.0550s0019, Kalax.0551s0002, Kalax.0551s0016, Kalax.0552s0003, Kalax.0552s0012, Kalax.0552s0018, Kalax.0552s0019, Kalax.0552s0025, Kalax.0552s0027, Kalax.0552s0028,
Kalax.0553s0003, Kalax.0553s0013, Kalax.0554s0003, Kalax.0554s0004, Kalax.0554s0005, Kalax.0554s0010, Kalax.0554s0011, Kalax.0554s0012, Kalax.0554s0023, Kalax.0554s0026, Kalax.0554s0028, Kalax.0554s0029, Kalax.0555s0009, Kalax.0555s0019, Kalax.0555s0020, Kalax.0555s0022, Kalax.0555s0024, Kalax.0555s0025, Kalax.0555s0027, Kalax.0555s0029, Kalax.0556s0008, Kalax.0556s0009, Kalax.0556s0012, Kalax.0556s0013, Kalax.0556s0014,
Kalax.0557s0006, Kalax.0557s0007, Kalax.0557s0008, Kalax.0557s0009, Kalax.0557s0013, Kalax.0557s0014, Kalax.0557s0022, Kalax.0558s0003, Kalax.0558s0004, Kalax.0558s0006, Kalax.0558s0007, Kalax.0558s0009, Kalax.0558s0010, Kalax.0558s0011, Kalax.0558s0014, Kalax.0558s0015, Kalax.0558s0017, Kalax.0558s0026, Kalax.0558s0027, Kalax.0559s0003, Kalax.0559s0011, Kalax.0559s0013, Kalax.0559s0023, Kalax.0559s0024, Kalax.0559s0030,
Kalax.0560s0004, Kalax.0560s0007, Kalax.0560s0012, Kalax.0560s0013, Kalax.0562s0007, Kalax.0563s0006, Kalax.0563s0010, Kalax.0563s0011, Kalax.0564s0001, Kalax.0564s0008, Kalax.0564s0014, Kalax.0564s0016, Kalax.0564s0020, Kalax.0565s0002, Kalax.0565s0010, Kalax.0565s0014, Kalax.0566s0002, Kalax.0566s0012, Kalax.0566s0013, Kalax.0566s0016, Kalax.0566s0020, Kalax.0566s0025, Kalax.0566s0027, Kalax.0566s0029, Kalax.0567s0013,
Kalax.0567s0025, Kalax.0567s0032, Kalax.0567s0033, Kalax.0568s0002, Kalax.0568s0010, Kalax.0568s0012, Kalax.0568s0015, Kalax.0568s0020, Kalax.0568s0030, Kalax.0568s0035, Kalax.0568s0036, Kalax.0568s0038, Kalax.0569s0004, Kalax.0569s0005, Kalax.0570s0013, Kalax.0572s0002, Kalax.0572s0010, Kalax.0572s0011, Kalax.0572s0014, Kalax.0572s0019, Kalax.0572s0021, Kalax.0572s0022, Kalax.0572s0023, Kalax.0572s0024, Kalax.0573s0001,
Kalax.0573s0002, Kalax.0573s0010, Kalax.0573s0014, Kalax.0573s0015, Kalax.0573s0017, Kalax.0573s0019, Kalax.0573s0020, Kalax.0573s0025, Kalax.0574s0004, Kalax.0574s0008, Kalax.0574s0010, Kalax.0574s0011, Kalax.0574s0017, Kalax.0574s0022, Kalax.0574s0023, Kalax.0574s0026, Kalax.0574s0028, Kalax.0574s0030, Kalax.0575s0001, Kalax.0575s0004, Kalax.0575s0005, Kalax.0575s0008, Kalax.0575s0011, Kalax.0575s0015, Kalax.0575s0023,
Kalax.0575s0024, Kalax.0576s0003, Kalax.0576s0013, Kalax.0576s0014, Kalax.0576s0015, Kalax.0577s0011, Kalax.0578s0002, Kalax.0578s0010, Kalax.0578s0011, Kalax.0578s0015, Kalax.0578s0018, Kalax.0579s0001, Kalax.0579s0008, Kalax.0579s0013, Kalax.0579s0019, Kalax.0579s0021, Kalax.0579s0022, Kalax.0579s0024, Kalax.0579s0025, Kalax.0579s0026, Kalax.0580s0009, Kalax.0580s0011, Kalax.0580s0014, Kalax.0580s0017, Kalax.0580s0018,
Kalax.0580s0020, Kalax.0580s0024, Kalax.0580s0025, Kalax.0581s0003, Kalax.0581s0004, Kalax.0582s0004, Kalax.0582s0011, Kalax.0582s0014, Kalax.0582s0023, Kalax.0583s0004, Kalax.0583s0012, Kalax.0584s0023, Kalax.0585s0004, Kalax.0585s0011, Kalax.0585s0012, Kalax.0585s0013, Kalax.0585s0019, Kalax.0586s0007, Kalax.0586s0010, Kalax.0586s0012, Kalax.0586s0021, Kalax.0586s0024, Kalax.0587s0005, Kalax.0588s0013, Kalax.0588s0017,
Kalax.0588s0019, Kalax.0588s0020, Kalax.0589s0001, Kalax.0589s0013, Kalax.0590s0018, Kalax.0591s0004, Kalax.0591s0011, Kalax.0591s0013, Kalax.0591s0016, Kalax.0591s0020, Kalax.0591s0026, Kalax.0592s0003, Kalax.0592s0004, Kalax.0592s0005, Kalax.0592s0006, Kalax.0592s0008, Kalax.0592s0017, Kalax.0592s0020, Kalax.0592s0021, Kalax.0593s0019, Kalax.0593s0031, Kalax.0594s0002, Kalax.0594s0017, Kalax.0596s0004, Kalax.0596s0005,
Kalax.0596s0007, Kalax.0596s0008, Kalax.0596s0012, Kalax.0596s0013, Kalax.0596s0014, Kalax.0596s0015, Kalax.0596s0020, Kalax.0596s0029, Kalax.0596s0030, Kalax.0596s0031, Kalax.0596s0033, Kalax.0596s0035, Kalax.0596s0036, Kalax.0597s0004, Kalax.0598s0011, Kalax.0598s0013, Kalax.0598s0018, Kalax.0598s0019, Kalax.0599s0008, Kalax.0600s0013, Kalax.0601s0010, Kalax.0601s0014, Kalax.0601s0016, Kalax.0601s0019, Kalax.0601s0021,
Kalax.0601s0024, Kalax.0601s0026, Kalax.0602s0004, Kalax.0602s0010, Kalax.0602s0012, Kalax.0602s0021, Kalax.0602s0023, Kalax.0603s0002, Kalax.0603s0004, Kalax.0603s0005, Kalax.0603s0013, Kalax.0603s0015, Kalax.0603s0019, Kalax.0603s0021, Kalax.0603s0028, Kalax.0604s0008, Kalax.0605s0003, Kalax.0605s0009, Kalax.0605s0011, Kalax.0605s0012, Kalax.0605s0014, Kalax.0605s0021, Kalax.0605s0031, Kalax.0605s0033, Kalax.0606s0007,
Kalax.0606s0011, Kalax.0607s0005, Kalax.0608s0004, Kalax.0608s0020, Kalax.0608s0025, Kalax.0608s0026, Kalax.0608s0029, Kalax.0608s0031, Kalax.0608s0037, Kalax.0609s0004, Kalax.0609s0007, Kalax.0609s0012, Kalax.0610s0008, Kalax.0610s0015, Kalax.0610s0016, Kalax.0610s0017, Kalax.0610s0023, Kalax.0610s0033, Kalax.0611s0002, Kalax.0611s0013, Kalax.0613s0020, Kalax.0614s0002, Kalax.0614s0007, Kalax.0614s0008, Kalax.0614s0013,
Kalax.0614s0018, Kalax.0614s0019, Kalax.0614s0024, Kalax.0614s0025, Kalax.0614s0031, Kalax.0615s0002, Kalax.0616s0006, Kalax.0616s0009, Kalax.0616s0012, Kalax.0616s0024, Kalax.0617s0008, Kalax.0618s0009, Kalax.0618s0010, Kalax.0618s0012, Kalax.0618s0018, Kalax.0618s0019, Kalax.0619s0016, Kalax.0620s0002, Kalax.0620s0005, Kalax.0620s0006, Kalax.0620s0010, Kalax.0621s0002, Kalax.0621s0009, Kalax.0621s0010, Kalax.0621s0031,
Kalax.0621s0034, Kalax.0622s0002, Kalax.0622s0003, Kalax.0622s0005, Kalax.0622s0010, Kalax.0622s0011, Kalax.0622s0012, Kalax.0622s0028, Kalax.0622s0033, Kalax.0623s0004, Kalax.0623s0008, Kalax.0623s0014, Kalax.0623s0022, Kalax.0624s0008, Kalax.0625s0003, Kalax.0625s0008, Kalax.0625s0011, Kalax.0625s0013, Kalax.0625s0014, Kalax.0625s0020, Kalax.0626s0010, Kalax.0627s0018, Kalax.0628s0001, Kalax.0628s0002, Kalax.0628s0016,
Kalax.0629s0002, Kalax.0630s0006, Kalax.0630s0010, Kalax.0631s0006, Kalax.0631s0008, Kalax.0631s0014, Kalax.0631s0015, Kalax.0631s0022, Kalax.0631s0023, Kalax.0631s0024, Kalax.0632s0001, Kalax.0632s0005, Kalax.0632s0007, Kalax.0632s0009, Kalax.0632s0025, Kalax.0633s0016, Kalax.0633s0018, Kalax.0634s0002, Kalax.0634s0006, Kalax.0634s0009, Kalax.0634s0010, Kalax.0634s0018, Kalax.0634s0019, Kalax.0635s0002, Kalax.0635s0016,
Kalax.0636s0005, Kalax.0636s0007, Kalax.0636s0012, Kalax.0636s0014, Kalax.0636s0015, Kalax.0636s0018, Kalax.0636s0019, Kalax.0636s0020, Kalax.0637s0018, Kalax.0638s0003, Kalax.0638s0004, Kalax.0638s0008, Kalax.0638s0018, Kalax.0638s0020, Kalax.0638s0021, Kalax.0640s0002, Kalax.0640s0005, Kalax.0640s0007, Kalax.0640s0017, Kalax.0640s0020, Kalax.0641s0004, Kalax.0641s0005, Kalax.0641s0013, Kalax.0642s0004, Kalax.0642s0010,
Kalax.0643s0002, Kalax.0643s0006, Kalax.0643s0025, Kalax.0643s0026, Kalax.0644s0010, Kalax.0644s0011, Kalax.0644s0017, Kalax.0644s0018, Kalax.0644s0019, Kalax.0645s0013, Kalax.0645s0015, Kalax.0646s0001, Kalax.0646s0003, Kalax.0646s0015, Kalax.0646s0016, Kalax.0646s0017, Kalax.0646s0019, Kalax.0646s0029, Kalax.0647s0006, Kalax.0647s0008, Kalax.0647s0013, Kalax.0647s0014, Kalax.0649s0007, Kalax.0649s0009, Kalax.0649s0013,
Kalax.0649s0017, Kalax.0651s0012, Kalax.0652s0003, Kalax.0653s0002, Kalax.0653s0008, Kalax.0653s0010, Kalax.0653s0012, Kalax.0653s0014, Kalax.0653s0020, Kalax.0653s0021, Kalax.0653s0024, Kalax.0653s0028, Kalax.0654s0006, Kalax.0654s0016, Kalax.0654s0025, Kalax.0654s0026, Kalax.0655s0005, Kalax.0655s0011, Kalax.0655s0021, Kalax.0657s0001, Kalax.0657s0005, Kalax.0657s0007, Kalax.0657s0010, Kalax.0657s0012, Kalax.0658s0001,
Kalax.0658s0007, Kalax.0658s0012, Kalax.0658s0020, Kalax.0658s0021, Kalax.0658s0027, Kalax.0659s0010, Kalax.0659s0013, Kalax.0660s0001, Kalax.0660s0009, Kalax.0660s0015, Kalax.0660s0016, Kalax.0660s0018, Kalax.0660s0020, Kalax.0660s0021, Kalax.0660s0022, Kalax.0660s0028, Kalax.0660s0031, Kalax.0661s0008, Kalax.0661s0010, Kalax.0661s0012, Kalax.0661s0013, Kalax.0661s0015, Kalax.0661s0017, Kalax.0661s0018, Kalax.0661s0019,
Kalax.0661s0020, Kalax.0661s0027, Kalax.0661s0032, Kalax.0661s0034, Kalax.0662s0007, Kalax.0664s0002, Kalax.0664s0008, Kalax.0665s0006, Kalax.0665s0016, Kalax.0666s0002, Kalax.0666s0003, Kalax.0666s0008, Kalax.0666s0010, Kalax.0666s0012, Kalax.0666s0013, Kalax.0667s0005, Kalax.0667s0023, Kalax.0667s0024, Kalax.0667s0025, Kalax.0668s0005, Kalax.0668s0009, Kalax.0669s0003, Kalax.0669s0007, Kalax.0669s0008, Kalax.0669s0013,
Kalax.0669s0016, Kalax.0669s0019, Kalax.0669s0026, Kalax.0670s0006, Kalax.0670s0015, Kalax.0670s0016, Kalax.0670s0018, Kalax.0670s0019, Kalax.0670s0020, Kalax.0670s0023, Kalax.0670s0025, Kalax.0670s0026, Kalax.0670s0028, Kalax.0670s0030, Kalax.0670s0032, Kalax.0670s0034, Kalax.0671s0013, Kalax.0672s0016, Kalax.0672s0017, Kalax.0672s0020, Kalax.0672s0022, Kalax.0672s0023, Kalax.0672s0025, Kalax.0673s0012, Kalax.0674s0004
